A KEGG organism pathway
Organism: Pseudoalteromonas carrageenovora (Prokaryotes > Bacteria > other Gammaproteobacteria > Pseudoalteromonas)
Genes are placed on KEGG's reference pathway by orthology. The organism may not use every step.

Reaction sequence 1 (genes listed for only part of it)
(1) L-Aspartate => 4-Phospho-L-aspartate. ATP + L-Aspartate <=> ADP + 4-Phospho-L-aspartate (R00480, EC 2.7.2.4). Catalysed by aspartate kinase: PC2016_1272, PC2016_2644; bifunctional aspartokinase / homoserine dehydrogenase 1: PC2016_2545; bifunctional aspartokinase / homoserine dehydrogenase 2: PC2016_0338.
(2) 4-Phospho-L-aspartate => L-Aspartate 4-semialdehyde. L-Aspartate 4-semialdehyde + Orthophosphate + NADP+ <=> 4-Phospho-L-aspartate + NADPH + H+ (R02291, EC 1.2.1.11). Catalysed by aspartate-semialdehyde dehydrogenase: PC2016_2202, PC2016_3211.
(3) L-Aspartate 4-semialdehyde <=> L-Homoserine. L-Homoserine + NAD+ <=> L-Aspartate 4-semialdehyde + NADH + H+ (R01773, EC 1.1.1.3). Catalysed by bifunctional aspartokinase / homoserine dehydrogenase 1: PC2016_2545; bifunctional aspartokinase / homoserine dehydrogenase 2: PC2016_0338. Alternatively: L-Homoserine + NADP+ <=> L-Aspartate 4-semialdehyde + NADPH + H+ (R01775, EC 1.1.1.3). Catalysed by bifunctional aspartokinase / homoserine dehydrogenase 1: PC2016_2545; bifunctional aspartokinase / homoserine dehydrogenase 2: PC2016_0338.
(4) L-Homoserine <=> O-Succinyl-L-homoserine. Succinyl-CoA + L-Homoserine <=> CoA + O-Succinyl-L-homoserine (R01777, EC 2.3.1.46). Catalysed by homoserine O-succinyltransferase/O-acetyltransferase: PC2016_0886.
(5) O-Succinyl-L-homoserine => L-Cystathionine. O-Succinyl-L-homoserine + L-Cysteine <=> L-Cystathionine + Succinate (R03260, EC 2.5.1.48). Catalysed by cystathionine gamma-synthase: PC2016_0337.
(6) From the product of step 3: L-Homoserine => O-Phospho-L-homoserine. ATP + L-Homoserine <=> ADP + O-Phospho-L-homoserine (R01771, EC 2.7.1.39). Catalysed by homoserine kinase: PC2016_2544.
(7) O-Phospho-L-homoserine => L-Cystathionine. Reaction R13363. No gene is listed for this step.
(8) L-Cystathionine => L-Homocysteine. L-Cystathionine + H2O <=> L-Homocysteine + Ammonia + Pyruvate (R01286, EC 4.4.1.13). Catalysed by cysteine-S-conjugate beta-lyase: PC2016_1998.
(9) L-Homocysteine => L-Methionine. 5-Methyltetrahydrofolate + L-Homocysteine <=> Tetrahydrofolate + L-Methionine (R00946, EC 2.1.1.13). Catalysed by 5-methyltetrahydrofolate--homocysteine methyltransferase: PC2016_0887, PC2016_0888. Alternatively: 5-Methyltetrahydropteroyltri-L-glutamate + L-Homocysteine <=> Tetrahydropteroyltri-L-glutamate + L-Methionine (R04405, EC 2.1.1.14). Catalysed by 5-methyltetrahydropteroyltriglutamate--homocysteine methyltransferase: PC2016_1537.

Reaction sequence 2
(1) L-Serine <=> O-Acetyl-L-serine. L-Serine + Acetyl-CoA <=> O-Acetyl-L-serine + CoA (R00586, EC 2.3.1.30). Catalysed by serine O-acetyltransferase: PC2016_0764.
(2) O-Acetyl-L-serine + Hydrogen sulfide => L-Cysteine. O-Acetyl-L-serine + Hydrogen sulfide <=> L-Cysteine + Acetate (R00897, EC 2.5.1.47). Catalysed by cysteine synthase: PC2016_1989.

Reaction sequence 3 (genes listed for only part of it)
(1) L-Methionine => S-Adenosyl-L-methionine. Orthophosphate + Diphosphate + S-Adenosyl-L-methionine <=> ATP + L-Methionine + H2O (R00177, EC 2.5.1.6). Catalysed by S-adenosylmethionine synthetase: PC2016_0786.
(2) S-Adenosyl-L-methionine => S-Adenosylmethioninamine. S-Adenosyl-L-methionine + H+ <=> S-Adenosylmethioninamine + CO2 (R00178, EC 4.1.1.50). Catalysed by S-adenosylmethionine decarboxylase: PC2016_2940.
(3) S-Adenosylmethioninamine => 5'-Methylthioadenosine. S-Adenosylmethioninamine + Putrescine <=> 5'-Methylthioadenosine + Spermidine (R01920, EC 2.5.1.16). Catalysed by spermidine synthase: PC2016_0036, PC2016_0193, PC2016_2982, PC2016_3840.
(4) 5'-Methylthioadenosine => 5-Methylthio-D-ribose. 5'-Methylthioadenosine + H2O <=> Adenine + 5-Methylthio-D-ribose (R01401, EC 3.2.2.9). Catalysed by adenosylhomocysteine nucleosidase: PC2016_2631.
(5) 5-Methylthio-D-ribose => S-Methyl-5-thio-D-ribose 1-phosphate. ATP + 5-Methylthio-D-ribose <=> ADP + S-Methyl-5-thio-D-ribose 1-phosphate (R04143, EC 2.7.1.100). Catalysed by 5-methylthioribose kinase: PC2016_0098.
- Alternative to steps 4-5: 5'-Methylthioadenosine => S-Methyl-5-thio-D-ribose 1-phosphate. 5'-Methylthioadenosine + Orthophosphate <=> Adenine + S-Methyl-5-thio-D-ribose 1-phosphate (R01402, EC 2.4.2.28). Catalysed by purine-nucleoside/S-methyl-5'-thioadenosine phosphorylase / adenosine deaminase: PC2016_2296.
(6) S-Methyl-5-thio-D-ribose 1-phosphate <=> S-Methyl-5-thio-D-ribulose 1-phosphate (R04420, EC 5.3.1.23). Catalysed by methylthioribose-1-phosphate isomerase: PC2016_0099.
(7) S-Methyl-5-thio-D-ribulose 1-phosphate => 2,3-Diketo-5-methylthiopentyl-1-phosphate. S-Methyl-5-thio-D-ribulose 1-phosphate <=> 2,3-Diketo-5-methylthiopentyl-1-phosphate + H2O (R07392, EC 4.2.1.109). Catalysed by methylthioribulose-1-phosphate dehydratase: PC2016_0102.
(8) 2,3-Diketo-5-methylthiopentyl-1-phosphate => 2-Hydroxy-3-keto-5-methylthiopentenyl-1-phosphate. Reaction R07393. No gene is listed for this step.
(9) 2-Hydroxy-3-keto-5-methylthiopentenyl-1-phosphate => 1,2-Dihydroxy-5-(methylthio)pent-1-en-3-one. Reaction R07394. No gene is listed for this step.
- Alternative to steps 8-9: 2,3-Diketo-5-methylthiopentyl-1-phosphate => 1,2-Dihydroxy-5-(methylthio)pent-1-en-3-one. 2,3-Diketo-5-methylthiopentyl-1-phosphate + H2O <=> 1,2-Dihydroxy-5-(methylthio)pent-1-en-3-one + Orthophosphate (R07395, EC 3.1.3.77). Catalysed by enolase-phosphatase E1: PC2016_0101.
(10) 1,2-Dihydroxy-5-(methylthio)pent-1-en-3-one => 4-Methylthio-2-oxobutanoic acid. 1,2-Dihydroxy-5-(methylthio)pent-1-en-3-one + Oxygen <=> 4-Methylthio-2-oxobutanoic acid + Formate (R07364, EC 1.13.11.54). Catalysed by 1,2-dihydroxy-3-keto-5-methylthiopentene dioxygenase: PC2016_0100.
(11) 4-Methylthio-2-oxobutanoic acid => L-Methionine. Reaction R07396 or R12507. No gene is listed for this step.

Further reactions
- S-Adenosyl-L-homocysteine => S-Ribosyl-L-homocysteine. S-Adenosyl-L-homocysteine + H2O <=> S-Ribosyl-L-homocysteine + Adenine (R00194, EC 3.2.2.9). Catalysed by adenosylhomocysteine nucleosidase: PC2016_2631.
- L-Methionine => Methanethiol. L-Methionine + H2O <=> Methanethiol + Ammonia + 2-Oxobutanoate (R00654, EC 4.4.1.11). Catalysed by methionine-gamma-lyase: PC2016_2169.
- Methanethiol => L-Methionine. O-Acetyl-L-homoserine + Methanethiol <=> L-Methionine + Acetate (R00651, EC 2.5.1.49). Catalysed by O-acetylhomoserine (thiol)-lyase: PC2016_3262.
- 1,2-Dihydroxy-5-(methylthio)pent-1-en-3-one => 3-(Methylthio)propanoate. 1,2-Dihydroxy-5-(methylthio)pent-1-en-3-one + Oxygen <=> 3-(Methylthio)propanoate + Formate + CO (R07363, EC 1.13.11.53). Catalysed by 1,2-dihydroxy-3-keto-5-methylthiopentene dioxygenase: PC2016_0100.
- L-Homoserine => O-Acetyl-L-homoserine. Acetyl-CoA + L-Homoserine <=> CoA + O-Acetyl-L-homoserine (R01776, EC 2.3.1.31). Catalysed by homoserine O-succinyltransferase/O-acetyltransferase: PC2016_0886.
- O-Acetyl-L-homoserine => L-Homocysteine. O-Acetyl-L-homoserine + Hydrogen sulfide <=> L-Homocysteine + Acetate (R01287, EC 2.5.1.49). Catalysed by O-acetylhomoserine (thiol)-lyase: PC2016_3262.
- O-Acetyl-L-homoserine => L-Homocysteine. O-Acetyl-L-homoserine + Thiosulfate + Thioredoxin + H+ <=> L-Homocysteine + Sulfite + Thioredoxin disulfide + Acetate (R02026). Catalysed by cystathionine gamma-synthase: PC2016_0337; O-acetylhomoserine (thiol)-lyase: PC2016_3262.
- O-Acetyl-L-homoserine => L-Cystathionine. O-Acetyl-L-homoserine + L-Cysteine <=> L-Cystathionine + Acetate (R03217, EC 2.5.1.48). Catalysed by cystathionine gamma-synthase: PC2016_0337.
- O-Succinyl-L-homoserine => 2-Oxobutanoate. O-Succinyl-L-homoserine + H2O <=> 2-Oxobutanoate + Succinate + Ammonia (R00999, EC 2.5.1.48). Catalysed by cystathionine gamma-synthase: PC2016_0337.
- 2-Oxobutanoate <=> (S)-2-Aminobutanoate. (S)-2-Aminobutanoate + 2-Oxoglutarate <=> 2-Oxobutanoate + L-Glutamate (R10991, EC 2.6.1.42). Catalysed by branched-chain amino acid aminotransferase: PC2016_1314.
- (S)-2-Aminobutanoate => gamma-L-Glutamyl-L-2-aminobutyrate. ATP + L-Glutamate + (S)-2-Aminobutanoate <=> ADP + Orthophosphate + gamma-L-Glutamyl-L-2-aminobutyrate (R10993, EC 6.3.2.2). Catalysed by glutamate---cysteine ligase: PC2016_2293.
- O-Succinyl-L-homoserine => L-Homocysteine. O-Succinyl-L-homoserine + Hydrogen sulfide <=> L-Homocysteine + Succinate (R01288, EC 2.5.1.48). Catalysed by cystathionine gamma-synthase: PC2016_0337.
- L-Cysteine <=> Pyruvate. L-Cysteine + H2O <=> Hydrogen sulfide + Pyruvate + Ammonia (R00782, EC 4.4.1.13). Catalysed by cysteine-S-conjugate beta-lyase: PC2016_1998.
- 3-Sulfino-L-alanine => 3-Sulfinylpyruvate. 3-Sulfino-L-alanine + 2-Oxoglutarate <=> 3-Sulfinylpyruvate + L-Glutamate (R02619, EC 2.6.1.1). Catalysed by aspartate aminotransferase: PC2016_2277.
- Mercaptopyruvate => Pyruvate. Mercaptopyruvate + Thioredoxin <=> Hydrogen sulfide + Pyruvate + Thioredoxin disulfide (R03105, EC 2.8.1.2). Catalysed by thiosulfate/3-mercaptopyruvate sulfurtransferase: PC2016_0475.
- L-Cysteine <=> Mercaptopyruvate. L-Cysteine + 2-Oxoglutarate <=> Mercaptopyruvate + Glutamate (R00896, EC 2.6.1.1). Catalysed by aspartate aminotransferase: PC2016_2277.
- L-Cysteate <=> 3-Sulfopyruvate. L-Cysteate + 2-Oxoglutarate <=> 3-Sulfopyruvate + L-Glutamate (R02433, EC 2.6.1.1). Catalysed by aspartate aminotransferase: PC2016_2277.
- L-Cystine => Thiocysteine. L-Cystine + H2O <=> Pyruvate + Ammonia + Thiocysteine (R02408, EC 4.4.1.13). Catalysed by cysteine-S-conjugate beta-lyase: PC2016_1998.
- L-Serine => Dehydroalanine. L-Serine <=> Dehydroalanine + H2O (R00590, EC 4.3.1.17). Catalysed by L-serine dehydratase: PC2016_1189.
- O-Phospho-L-serine <=> 3-Phosphonooxypyruvate. O-Phospho-L-serine + 2-Oxoglutarate <=> 3-Phosphonooxypyruvate + L-Glutamate (R04173, EC 2.6.1.52). Catalysed by phosphoserine aminotransferase: PC2016_1487.
- 3-Phosphonooxypyruvate <=> 3-Phospho-D-glycerate. 3-Phospho-D-glycerate + NAD+ <=> 3-Phosphonooxypyruvate + NADH + H+ (R01513, EC 1.1.1.95). Catalysed by D-3-phosphoglycerate dehydrogenase / 2-oxoglutarate reductase: PC2016_0782.
- O-Phospho-L-serine => L-Cysteine. O-Phospho-L-serine + Hydrogen sulfide <=> L-Cysteine + Orthophosphate (R07274, EC 2.5.1.47). Catalysed by cysteine synthase: PC2016_1989.
- L-Methionine S-oxide => L-Methionine. L-Methionine + Thioredoxin disulfide + H2O <=> L-Methionine S-oxide + Thioredoxin (R02025, EC 1.8.4.14). Catalysed by L-methionine (R)-S-oxide reductase: PC2016_1752, PC2016_2278.
- (2R)-3-Sulfolactate <=> 3-Sulfopyruvate. (2R)-3-Sulfolactate + NAD+ <=> 3-Sulfopyruvate + NADH + H+ (R07136, EC 1.1.1.37). Catalysed by malate dehydrogenase: PC2016_2778.

The pathway described above: Cysteine and methionine metabolism - Pseudoalteromonas carrageenovora
KEGG pathway pcar00270
Class: Metabolism > Amino acid metabolism

Modules complete in this genome
- Cysteine biosynthesis, serine => cysteine (M00021)
- Methionine biosynthesis, aspartate => homoserine => methionine (M00017)
